Organism: Actinomyces slackii. Proteins placed by automatic annotation (unreviewed entries).

Sub-pathway: L-leucine from 3-methyl-2-oxobutanoate
Step 1 of 4: 2-isopropylmalate synthase (EC 2.3.3.13). Genes: leuA_1 (NCTC11923_01666, A0A448KDJ7)
  3-methyl-2-oxobutanoate + acetyl-CoA + H2O = (2S)-2-isopropylmalate + CoA + H(+) [RHEA:21524]
Step 2 of 4: 3-isopropylmalate dehydratase (EC 4.2.1.33). Genes: leuC (NCTC11923_01545, A0A3S4WKI8), leuD (NCTC11923_01546, A0A3S5EM85)
  (2R,3S)-3-isopropylmalate = (2S)-2-isopropylmalate [RHEA:32287]
Step 3 of 4: 3-isopropylmalate dehydrogenase (EC 1.1.1.85). Genes: leuB (NCTC11923_02390, A0A3S4SGV9)
  (2R,3S)-3-isopropylmalate + NAD(+) = 4-methyl-2-oxopentanoate + CO2 + NADH [RHEA:32271]
Step 4 of 4: branched-chain-amino-acid transaminase (EC 2.6.1.42). Genes: ilvE (NCTC11923_02389, A0A448KFJ4)
  L-isoleucine + 2-oxoglutarate = (S)-3-methyl-2-oxopentanoate + L-glutamate [RHEA:24801]
  L-leucine + 2-oxoglutarate = 4-methyl-2-oxopentanoate + L-glutamate [RHEA:18321]
  L-valine + 2-oxoglutarate = 3-methyl-2-oxobutanoate + L-glutamate [RHEA:24813]

Pathway: L-leucine biosynthesis (amino-acid biosynthesis) in Actinomyces slackii.
